Protein biosynthesis > mRNA quality control > NMD Nonsense-Mediated Decay > co-effector protein (UPF2)
Lupinus albus, MapMan bin assignment (PLAZA 5.0)

Identifier: 17.3.2.4
Parent bin: Protein biosynthesis > mRNA quality control > NMD Nonsense-Mediated Decay

Genes assigned to this bin (2):
- Lalb_Chr08g0233271
- Lalb_Chr11g0073411
